Nucleotide excision repair - Desulfofundulus kuznetsovii
KEGG pathway dku03420
Organism: Desulfofundulus kuznetsovii (Prokaryotes > Bacteria > Clostridia > Desulfofundulus)
Derived from the reference map by orthology, which does not show that the pathway is active here.
Class: Genetic Information Processing > Replication and repair

Genes:
  Desku_0175: transcription-repair coupling factor [K03723; EC 5.6.2.4]
  Desku_3307: UvrABC system protein
  Desku_3309: UvrABC system protein
  Desku_3306: UvrABC system protein
